Serotonin biosynthesis in Orchesella cincta

Class: Aromatic compound metabolism. Proteins placed by automatic annotation (unreviewed entries).

Sub-pathway: serotonin from L-tryptophan
Step 1 of 2: tryptophan 5-monooxygenase (EC 1.14.16.4). Genes: Ocin01_11073 (A0A1D2MRD4)
  (6R)-L-erythro-5,6,7,8-tetrahydrobiopterin + L-tryptophan + O2 = 5-hydroxy-L-tryptophan + (4aS,6R)-4a-hydroxy-L-erythro-5,6,7,8-tetrahydrobiopterin [RHEA:16709]
